# Carbohydrate metabolism > starch metabolism > degradation > hydrolysis and phosphorolysis > amylase activities > alpha amylase

Organism: Sequoiadendron giganteum
Source: MapMan bin assignment (PLAZA 5.0)

Genes assigned to this bin (13):
SEGI_00786 SEGI_02820 SEGI_04432 SEGI_05087 SEGI_20881 SEGI_22919 SEGI_23618 SEGI_23887 SEGI_26523 SEGI_26532 SEGI_34562 SEGI_37066 SEGI_40823

Identifier: 3.2.3.3.1.1
Parent bin: Carbohydrate metabolism > starch metabolism > degradation > hydrolysis and phosphorolysis > amylase activities
